MapMan bin: Coenzyme metabolism > FMN/FAD biosynthesis > FAD pyrophosphatase
Species: Pisum sativum
Database: MapMan bin assignment (PLAZA 5.0)
Identifier: 7.10.12
Parent bin: Coenzyme metabolism > FMN/FAD biosynthesis

Genes assigned to this bin (1):
- Psat3g068400
